One subsystem of AGORA2 Lachnospiraceae nov ERR1022351, a genome-scale metabolic model of Lachnospiraceae nov ERR1022351, version 2.01: 3 reactions and 5 genes.
Reactions are grouped by the subsystem they have in other AGORA2 strains.

1. 5aizc decarboxylase, EC 4.1.1.21
   5-amino-1-(5-phospho-D-ribosyl)imidazole-4-carboxylate + H+ => 5-amino-1-(5-phospho-D-ribosyl)imidazole + CO2  (cytoplasm)
   Genes: (unknown gene and ERR1022351.contigs.RAST.CDS.2388) or ERR1022351.contigs.RAST.CDS.2388

2. xanthine phosphoribosyltransferase, EC 2.4.2.22, 2.4.2.8
   5-Phospho-alpha-D-ribose 1-diphosphate + Xanthine => Diphosphate + Xanthosine 5-phosphate  (cytoplasm)
   Genes: ERR1022351.contigs.RAST.CDS.926 or ERR1022351.contigs.RAST.CDS.1664

3. Xanthine:NAD+ Oxidoreductase, EC 1.17.1.4
   H2O + NAD+ + Xanthine => H+ + NADH + Urate  (cytoplasm)
   Genes: unknown gene and (ERR1022351.contigs.RAST.CDS.1081 or ERR1022351.contigs.RAST.CDS.1667) and ERR1022351.contigs.RAST.CDS.1081

Genes: ERR1022351.contigs.RAST.CDS.2388, ERR1022351.contigs.RAST.CDS.926, ERR1022351.contigs.RAST.CDS.1664, ERR1022351.contigs.RAST.CDS.1081, ERR1022351.contigs.RAST.CDS.1667

Subsystem: Purine catabolism